Organism: Ostreococcus lucimarinus
Source: MapMan bin assignment (Mercator4 X4, Ensembl Plants 39)

De-novo pathway (3):
OSTLU_24902, OSTLU_28143, OSTLU_33946

Preiss-Handler salvage pathway (1):
- OSTLU_39962 (predicted protein)

Synthase (1):
OSTLU_33475

Kinase (1):
- OSTLU_34253 (predicted protein)

MapMan bin: Coenzyme metabolism > NAD/NADP biosynthesis
Identifier: 7.9
Parent bin: Coenzyme metabolism
Child terms with annotated genes: Coenzyme metabolism > NAD/NADP biosynthesis > de-novo pathway (3); Coenzyme metabolism > NAD/NADP biosynthesis > Preiss-Handler salvage pathway (1); Coenzyme metabolism > NAD/NADP biosynthesis > NAD synthase (1); Coenzyme metabolism > NAD/NADP biosynthesis > NAD kinase (1)
